Organism: Halococcus hamelinensis 100A6. Proteins placed by automatic annotation (unreviewed entries).

Sub-pathway: FMN from riboflavin (CTP route)
Step 1 of 1: CTP-dependent riboflavin kinase (EC 2.7.1.161). Genes: ribK (C447_14691, M0LW06)
  riboflavin + CTP = CDP + FMN + H(+) [RHEA:25021]

Pathway: FMN biosynthesis (cofactor biosynthesis) in Halococcus hamelinensis 100A6.
